EMBL GEMs Actinomadura madurae DSM 43067: Fatty acid synthesis
Organism: Actinomadura madurae DSM 43067
3 reactions and 2 genes.
The model file names no subsystems; reactions are grouped by the subsystem or pathway that their identifiers have in BiGG, VMH, KEGG or MetaCyc, so a group may be only a fragment of its pathway.

reaction | equation | compartment | EC | gene rule | PMID
B-ketoacyl synthetase (octadecanoate) | Acetyl-CoA + 23 H+ + 8 Malonyl-CoA + 16 NADPH → 8 CO2 + 9 CoA + 7 H2O + 16 NADP+ + Octadecanoate (n-C18:0) | cytosol | 2.3.1.41 | WP_075024807.1 and WP_075024808.1 | -
B-ketoacyl synthetase (n-C18:1) | Acetyl-CoA + 22 H+ + 8 Malonyl-CoA + 15 NADPH → 8 CO2 + 9 CoA + 7 H2O + 15 NADP+ + Octadecenoate (n-C18:1) | cytosol | - | WP_075024807.1 and WP_075024808.1 | -
B-ketoacyl synthetase (n-C16:1) | Acetyl-CoA + 19 H+ + 7 Malonyl-CoA + 13 NADPH → 7 CO2 + 8 CoA + 6 H2O + Hexadecenoate (n-C16:1) + 13 NADP+ | cytosol | - | WP_075024807.1 and WP_075024808.1 | -